Organism: Pseudobacter ginsenosidimutans. Proteins placed by automatic annotation (unreviewed entries).

Sub-pathway: isopentenyl diphosphate from 1-deoxy-D-xylulose 5-phosphate
Step 1 of 6: 1-deoxy-D-xylulose-5-phosphate reductoisomerase (EC 1.1.1.267). Genes: dxr (EV199_0874, A0A4Q7N0B5)
  2-C-methyl-D-erythritol 4-phosphate + NADP(+) = 1-deoxy-D-xylulose 5-phosphate + NADPH + H(+) [RHEA:13717]
Step 2 of 6: 2-C-methyl-D-erythritol 4-phosphate cytidylyltransferase (EC 2.7.7.60). Genes: ispD (EV199_5189, A0A4Q7MR90)
  2-C-methyl-D-erythritol 4-phosphate + CTP + H(+) = 4-CDP-2-C-methyl-D-erythritol + diphosphate [RHEA:13429]
Step 3 of 6: 4-(cytidine 5'-diphospho)-2-C-methyl-D-erythritol kinase (EC 2.7.1.148). Genes: ispE (EV199_0513, A0A4Q7N201)
  4-CDP-2-C-methyl-D-erythritol + ATP = 4-CDP-2-C-methyl-D-erythritol 2-phosphate + ADP + H(+) [RHEA:18437]
Step 4 of 6: 2-C-methyl-D-erythritol 2,4-cyclodiphosphate synthase (EC 4.6.1.12). Genes: ispF (EV199_4376, A0A4Q7MUB6)
  4-CDP-2-C-methyl-D-erythritol 2-phosphate = 2-C-methyl-D-erythritol 2,4-cyclic diphosphate + CMP [RHEA:23864]
Step 5 of 6: (E)-4-hydroxy-3-methylbut-2-enyl-diphosphate synthase (flavodoxin) (EC 1.17.7.3); (E)-4-hydroxy-3-methylbut-2-enyl-diphosphate synthase (ferredoxin) (EC 1.17.7.1). Genes: ispG (EV199_4077, A0A4Q7MTI0)
  (2E)-4-hydroxy-3-methylbut-2-enyl diphosphate + oxidized [flavodoxin] + H2O + 2 H(+) = 2-C-methyl-D-erythritol 2,4-cyclic diphosphate + reduced [flavodoxin] [RHEA:43604]
  (2E)-4-hydroxy-3-methylbut-2-enyl diphosphate + 2 oxidized [2Fe-2S]-[ferredoxin] + H2O = 2-C-methyl-D-erythritol 2,4-cyclic diphosphate + 2 reduced [2Fe-2S]-[ferredoxin] + H(+) [RHEA:26119]

Pathway: isopentenyl diphosphate biosynthesis via DXP pathway (isoprenoid biosynthesis) in Pseudobacter ginsenosidimutans.
